One subsystem of EMBL GEMs Auraticoccus monumenti MON 2 2, a genome-scale metabolic model of Auraticoccus monumenti MON 2 2: 22 reactions and 22 genes.
The model file names no subsystems; reactions are grouped by the subsystem or pathway that their identifiers have in BiGG, VMH, KEGG or MetaCyc, so a group may be only a fragment of its pathway.

1. Adenylosuccinate synthase, EC 6.3.4.4
   L-Aspartate + GTP + IMP → N6-(1,2-Dicarboxyethyl)-AMP + GDP + 2 H+ + Phosphate  (cytosol)
   Genes: WP_090591764.1

2. Adenylsuccinate lyase, EC 4.3.2.2
   N6-(1,2-Dicarboxyethyl)-AMP ⇌ AMP + Fumarate  (cytosol)
   Genes: WP_090591768.1

3. Adenylosuccinate lyase, EC 4.3.2.2
   (S)-2-[5-Amino-1-(5-phospho-D-ribosyl)imidazole-4-carboxamido]succinate ⇌ 5-Amino-1-(5-Phospho-D-ribosyl)imidazole-4-carboxamide + Fumarate  (cytosol)
   Genes: WP_090591768.1

4. Phosphoribosylaminoimidazolecarboxamide formyltransferase, EC 2.1.2.3
   10-Formyltetrahydrofolate + 5-Amino-1-(5-Phospho-D-ribosyl)imidazole-4-carboxamide ⇌ 5-Formamido-1-(5-phospho-D-ribosyl)imidazole-4-carboxamide + 5,6,7,8-Tetrahydrofolate  (cytosol)
   Genes: WP_090592458.1

5. IMP cyclohydrolase, EC 3.5.4.10
   H2O + IMP ⇌ 5-Formamido-1-(5-phospho-D-ribosyl)imidazole-4-carboxamide  (cytosol)
   Genes: WP_090592458.1

6. Phosphoribosylglycinamide formyltransferase, EC 2.1.2.2
   10-Formyltetrahydrofolate + N1-(5-Phospho-D-ribosyl)glycinamide ⇌ N2-Formyl-N1-(5-phospho-D-ribosyl)glycinamide + H+ + 5,6,7,8-Tetrahydrofolate  (cytosol)
   Genes: WP_090596512.1

7. Phosphoribosylformylglycinamidine synthase, EC 6.3.5.3
   ATP + N2-Formyl-N1-(5-phospho-D-ribosyl)glycinamide + L-Glutamine + H2O → ADP + 2-(Formamido)-N1-(5-phospho-D-ribosyl)acetamidine + L-Glutamate + H+ + Phosphate  (cytosol)
   Genes: WP_090591785.1 and WP_090591803.1

8. Phosphoribosylaminoimidazole synthase, EC 6.3.3.1
   ATP + 2-(Formamido)-N1-(5-phospho-D-ribosyl)acetamidine → ADP + 5-amino-1-(5-phospho-D-ribosyl)imidazole + 2 H+ + Phosphate  (cytosol)
   Genes: WP_090591834.1

9. Aspartate carbamoyltransferase, EC 2.1.3.2
   L-Aspartate + Carbamoyl phosphate → N-Carbamoyl-L-aspartate + H+ + Phosphate  (cytosol)
   Genes: WP_090595993.1

10. Dihydroorotase, EC 3.5.2.3
   (S)-Dihydroorotate + H2O ⇌ N-Carbamoyl-L-aspartate + H+  (cytosol)
   Genes: WP_090595995.1

11. CTP synthase (glutamine), EC 6.3.4.2
   ATP + L-Glutamine + H2O + UTP → ADP + CTP + L-Glutamate + 2 H+ + Phosphate  (cytosol)
   Genes: WP_090595148.1

12. Dihydoorotic acid dehydrogenase (quinone8)
   (S)-Dihydroorotate + Ubiquinone-8 → Orotate + Ubiquinol-8  (cytosol)
   Genes: WP_090596815.1

13. Orotate phosphoribosyltransferase, EC 2.4.2.10
   Orotidine 5'-phosphate + Diphosphate ⇌ Orotate + 5-Phospho-alpha-D-ribose 1-diphosphate  (cytosol)
   Genes: WP_090596637.1

14. Glutamine phosphoribosyldiphosphate amidotransferase, EC 2.4.2.14
   L-Glutamine + H2O + 5-Phospho-alpha-D-ribose 1-diphosphate → L-Glutamate + Diphosphate + 5-Phospho-beta-D-ribosylamine  (cytosol)
   Genes: WP_090591833.1 or WP_090596796.1

15. Phosphoribosylglycinamide synthase, EC 6.3.4.13
   ATP + Glycine + 5-Phospho-beta-D-ribosylamine ⇌ ADP + N1-(5-Phospho-D-ribosyl)glycinamide + H+ + Phosphate  (cytosol)
   Genes: WP_090591766.1

16. Dihydroorotic acid (menaquinone-8)
   (S)-Dihydroorotate + Menaquinone 8 → Menaquinol 8 + Orotate  (cytosol)
   Genes: WP_090596815.1

17. Dihydoorotic acid dehydrogenase  irreversible, EC 1.3.99.11
   (S)-Dihydroorotate + O2 → Hydrogen peroxide + Orotate  (cytosol)
   Genes: WP_090596815.1

18. IMP dehydrogenase, EC 1.1.1.205
   H2O + IMP + NAD+ → H+ + NADH + Xanthosine 5'-phosphate  (cytosol)
   Genes: WP_090592410.1 or (WP_090592408.1 and WP_090592410.1 and WP_090595563.1)

19. GMP synthase, EC 6.3.5.2
   ATP + Ammonium + Xanthosine 5'-phosphate → AMP + GMP + 2 H+ + Diphosphate  (cytosol)
   Genes: WP_090591257.1

20. GMP synthase, EC 6.3.5.2
   ATP + L-Glutamine + H2O + Xanthosine 5'-phosphate → AMP + L-Glutamate + GMP + 2 H+ + Diphosphate  (cytosol)
   Genes: WP_090591257.1 or WP_090592424.1

21. Orotidine-5'-phosphate decarboxylase, EC 4.1.1.23
   H+ + Orotidine 5'-phosphate → CO2 + UMP  (cytosol)
   Genes: WP_090594548.1

22. Phosphoribosylaminoimidazolesuccinocarboxamide synthase, EC 6.3.2.6
   5-amino-1-(5-phospho-D-ribosyl)imidazole-4-carboxylate + L-Aspartate + ATP → (S)-2-[5-Amino-1-(5-phospho-D-ribosyl)imidazole-4-carboxamido]succinate + ADP + H+ + Phosphate  (cytosol)
   Genes: WP_090591781.1

Genes: WP_090591768.1, WP_090591764.1, WP_090592458.1, WP_090595993.1, WP_090595148.1, WP_090596815.1, WP_090595995.1, WP_090596512.1, WP_090591833.1, WP_090596796.1, WP_090591257.1, WP_090592424.1, WP_090592410.1, WP_090592408.1, WP_090595563.1, WP_090594548.1, WP_090596637.1, WP_090591766.1, WP_090591834.1, WP_090591781.1, WP_090591785.1, WP_090591803.1

Subsystem: Purine and Pyrimidine Biosynthesis